Pathway: mRNA surveillance pathway - Aeropyrum pernix
KEGG pathway ape03015
Organism: Aeropyrum pernix (Prokaryotes > Archaea > Thermoproteota > Aeropyrum)
Genes are placed on KEGG's reference pathway by orthology. The organism may not use every step.
Class: Genetic Information Processing > Translation

Genes
* prf1 (APE_1988.1): peptide chain release factor subunit 1 [K03265]
* pelA (APE_1800.1): pelota homolog [K06965]
